One subsystem of 488730.15 (emmamglass/ProbioticsAndWomensHealth), a genome-scale metabolic model of Burkholderia arboris: 25 reactions and 62 genes.
The model file names no subsystems; reactions are grouped by the subsystem or pathway that their identifiers have in BiGG, VMH, KEGG or MetaCyc, so a group may be only a fragment of its pathway.
Identifiers like kfl:Kfla_2724 are KEGG genes, often of other species, which seem to stand in for this genome's matching genes.

- S-Adenosyl-L-methionine + 2-Octaprenyl-3-methyl-5-hydroxy-6-methoxy-1,4-benzoquinone <-> S-Adenosyl-homocysteine + Ubiquinone-8 + 3 H+ in the cytosol. R05614 (EC 2.1.1.64), encoded by kfl:Kfla_2724 or gog:C1280_12740 or atm:ANT_31470 or hgn:E6W36_12140 or bcj:BCAL2959 or span:AWL63_07680 or sphi:TS85_01210.
- 2-Octaprenyl-6-hydroxyphenol + S-Adenosyl-L-methionine <-> 2-Octaprenyl-6-methoxyphenol + S-Adenosyl-homocysteine + H+ in the cytosol. S-Adenosyl-L-Methionine:3-(All-Trans-Octaprenyl)Benzene-1,2-Diol 2-O-Methyltransferase (EC 2.1.1.222), encoded by kfl:Kfla_2724 or gog:C1280_12740 or atm:ANT_31470 or hgn:E6W36_12140 or bcj:BCAL2959 or span:AWL63_07680 or sphi:TS85_01210.
- 3-Polyprenylcatechol + S-Adenosyl-L-methionine <-> 2-Polyprenyl-6-methoxyphenol + S-Adenosyl-homocysteine + H+ in the cytosol. S-Adenosyl-L-Methionine:3-Polyprenylcatechol 1-O-Methyltransferase; (EC 2.1.1.-, 2.1.1.222), encoded by kfl:Kfla_2724 or gog:C1280_12740 or atm:ANT_31470 or hgn:E6W36_12140 or bcj:BCAL2959 or span:AWL63_07680 or sphi:TS85_01210.
- S-Adenosyl-L-methionine + 2-Polyprenyl-3-methyl-5-hydroxy-6-methoxy-1,4-benzoquinone <-> Q + S-Adenosyl-homocysteine in the cytosol. R08781 (EC 2.1.1.114, 2.1.1.64), encoded by kfl:Kfla_2724 or gog:C1280_12740 or atm:ANT_31470 or hgn:E6W36_12140 or bcj:BCAL2959 or span:AWL63_07680 or sphi:TS85_01210.
- 2-Polyprenyl-6-methoxy-1,4-benzoquinone + S-Adenosyl-L-methionine <-> 2-Polyprenyl-3-methyl-6-methoxy-1,4-benzoquinone + S-Adenosyl-homocysteine + H+ in the cytosol. R08774 (EC 2.1.1.201), encoded by nou:Natoc_2445 or bcn:Bcen_2120 or agv:OJF2_52580 or rjg:CCGE525_02320 or cez:CBP52_09960.
- 2dmmq7 + S-Adenosyl-L-methionine <-> S-Adenosyl-homocysteine + H+ + mql7 in the cytosol. S-Adenosyl-L-Methione:Demethylmenaquinone Methyltransferase (EC 2.1.1.163), encoded by nou:Natoc_2445 or bcn:Bcen_2120 or agv:OJF2_52580 or rjg:CCGE525_02320 or cez:CBP52_09960.
- Demethylmenaquinol + S-Adenosyl-L-methionine <-> S-Adenosyl-homocysteine + H+ + Menaquinol in the cytosol. S-adenosyl-L-methione:demethylmenaquinol methyltransferase (EC 2.1.1.163), encoded by nou:Natoc_2445 or bcn:Bcen_2120 or agv:OJF2_52580 or rjg:CCGE525_02320 or cez:CBP52_09960.
- mql7 + NADH + H+ <-> Menaquinol + NAD in the cytosol. Nadh:Menaquinone Oxidoreductase (EC 1.6.5.2), encoded by bsem:WJ12_27770 or bsem:WJ12_19255 or esj:SJ05684_b55300 or bcn:Bcen_2791 or pcaf:DSC91_003723 or ttf:THTE_4044 or aat:D11S_0314 or nja:NSJP_0091 or bsem:WJ12_24015 or pact:CA264_10595 or poa:CW731_02820 or bpyr:ABD05_20415 or salb:XNR_0467 or dgi:Desgi_2643 or bcep:APZ15_07065 or taw:EI545_18620 or salu:DC74_7706 or bcep:APZ15_11115 or dat:HRM2_16600.
- 2-Polyprenyl-3-methyl-6-methoxy-1,4-benzoquinone + NADPH + O2 <-> 2-Polyprenyl-3-methyl-5-hydroxy-6-methoxy-1,4-benzoquinone + H2O + NADP in the cytosol. R08775 (EC 1.14.13.-), encoded by bsem:WJ12_02385 or limn:HKT17_09980.
- O2 + 2-Polyprenyl-6-methoxyphenol <-> 2-Polyprenyl-6-methoxy-1,4-benzoquinone + H2O in the cytosol. R08773 (EC 1.14.13.-), encoded by bsem:WJ12_03095.
- Chorismate -> 4-Hydroxybenzoate + Pyruvate in the cytosol. chorismate pyruvate-lyase (4-hydroxybenzoate-forming) (EC 4.1.3.40), encoded by bsem:WJ12_13795 or bceo:I35_2368.
- Farnesylfarnesylgeraniol + 4-Hydroxybenzoate -> 3-Octaprenyl-4-hydroxybenzoate + PPi + H+ in the cytosol. All-Trans-Octaprenyl-Diphosphate:4-Hydroxybenzoate 3-Octaprenyltransferase (EC 2.5.1.-, 2.5.1.39), encoded by bsem:WJ12_03250.
- Polyprenyl diphosphate + 4-Hydroxybenzoate <-> PPi + H+ + 4-Hydroxy-3-polyprenylbenzoate in the cytosol. Polyisopentenylpyrolinate:4-hydroxybenzoate nonaprenyltransferase (EC 2.5.1.-, 2.5.1.39), encoded by bsem:WJ12_03250.
- 2-Polyprenylphenol + CO2 <-> 4-Hydroxy-3-polyprenylbenzoate + H+ in the cytosol. 4-hydroxy-3-polyprenylbenzoate carboxy-lyase (EC 4.1.1.-), encoded by bpyr:ABD05_08115 or hbu:Hbut_1450 or bstl:BBJ41_25085 or bsem:WJ12_04315.
- 2-Succinyl-5-enolpyruvyl-6-hydroxy-3-cyclohexene-1-carboxylate -> SHCHC + Pyruvate in the cytosol. 5-Enolpyruvoyl-6-Hydroxy-2-Succinylcyclohex-3-Ene-1-Carboxylate Pyruvate-Lyase [(1R,6R)-6-Hydroxy-2-Succinylcyclohexa-2,4-Diene-1-Carboxylate-Forming] (EC 4.2.99.20), encoded by gte:GTCCBUS3UF5_32330 or cag:Cagg_1168.
- L-Tyrosine + 2-Oxoglutarate <-> p-hydroxyphenylpyruvate + L-Glutamate in the cytosol. Tyrosine Transaminase (EC 2.6.1.1, 2.6.1.5, 2.6.1.57), encoded by bstl:BBJ41_33450 or bcep:APZ15_16370 or bpyr:ABD05_04065 or bsem:WJ12_27225 or pmut:DPM13_18890 or bcn:Bcen_2681 or mema:MMAB1_1916 or dpy:BA022_14370.
- O2 + p-hydroxyphenylpyruvate -> CO2 + Homogentisate in the cytosol. 4-Hydroxyphenylpyruvate-Dioxygenase-Rxn.E (EC 1.13.11.27), encoded by bur:Bcep18194_B1625 or bmec:WJ16_31050 or bsem:WJ12_01250.
- 1,4-Dihydroxy-2-naphthoyl-CoA + H2O -> 1-4-Dihydroxy-2-naphthoate + CoA + H+ in the cytosol. 1,4-dihydroxy-2-naphthoyl-CoA hydrolase (EC 3.1.2.28), encoded by mrm:A7982_03736 or laca:LAC1533_0469 or bcad:DBX24_08660.
- 2-Octaprenyl-6-methoxy-1,4-benzoquinone + S-Adenosyl-L-methionine -> 2-Octaprenyl-3-methyl-6-methoxy-1,4-benzoquinone + S-Adenosyl-homocysteine + H+ in the cytosol. rxn03397_c (EC 2.1.1.201), encoded by nou:Natoc_2445 or bcn:Bcen_2120 or agv:OJF2_52580 or rjg:CCGE525_02320 or cez:CBP52_09960.
- Demethylphylloquinone + S-Adenosyl-L-methionine -> Vitamin K1 + S-Adenosyl-homocysteine + H+ in the cytosol. rxn04674 (EC 2.1.1.163), encoded by nou:Natoc_2445 or bcn:Bcen_2120 or agv:OJF2_52580 or rjg:CCGE525_02320 or cez:CBP52_09960.
- 4-Hydroxybenzoyl-CoA + H2O -> CoA + H+ + 4-Hydroxybenzoate in the cytosol. 4-Hydroxybenzoyl-CoA hydrolase (EC 3.1.2.23), encoded by apac:S7S_06315 or dei:C4375_05475.
- Chorismate <-> Isochorismate in the cytosol. Menf (EC 5.4.4.2, 5.4.99.6), encoded by bcm:Bcenmc03_5284.
- 2-Octaprenylphenol + NADPH + O2 + H+ -> 2-Octaprenyl-6-hydroxyphenol + H2O + NADP in the cytosol. rxn03394 (EC 1.14.13.-), encoded by bur:Bcep18194_A3612.
- NADPH + O2 + H+ + 2-Polyprenylphenol <-> H2O + NADP + 3-Polyprenylcatechol in the cytosol. 2-polyprenylphenol,NADPH:oxygen oxidoreductase (6-hydroxylating), encoded by bur:Bcep18194_A3612.
- Dehypoxanthine futalosine -> Cyclic de-hypoxanthine futalosine + 2 H+ in the cytosol. R08588 (EC 1.21.-.-), encoded by tts:Ththe16_1102.

Genes: bsem:WJ12_27770, bsem:WJ12_19255, esj:SJ05684_b55300, bcn:Bcen_2791, pcaf:DSC91_003723, ttf:THTE_4044, aat:D11S_0314, nja:NSJP_0091, bsem:WJ12_24015, pact:CA264_10595, poa:CW731_02820, bpyr:ABD05_20415, salb:XNR_0467, dgi:Desgi_2643, bcep:APZ15_07065, taw:EI545_18620, salu:DC74_7706, bcep:APZ15_11115, dat:HRM2_16600, bsem:WJ12_02385, limn:HKT17_09980, kfl:Kfla_2724, gog:C1280_12740, atm:ANT_31470, hgn:E6W36_12140, bcj:BCAL2959, span:AWL63_07680, sphi:TS85_01210, bsem:WJ12_13795, bceo:I35_2368, bpyr:ABD05_08115, hbu:Hbut_1450, bstl:BBJ41_25085, bsem:WJ12_04315, gte:GTCCBUS3UF5_32330, cag:Cagg_1168, bstl:BBJ41_33450, bcep:APZ15_16370, bpyr:ABD05_04065, bsem:WJ12_27225, pmut:DPM13_18890, bcn:Bcen_2681, mema:MMAB1_1916, dpy:BA022_14370, mrm:A7982_03736, laca:LAC1533_0469, bcad:DBX24_08660, nou:Natoc_2445, bcn:Bcen_2120, agv:OJF2_52580, rjg:CCGE525_02320, cez:CBP52_09960, apac:S7S_06315, dei:C4375_05475, bsem:WJ12_03095, bur:Bcep18194_B1625, bmec:WJ16_31050, bsem:WJ12_01250, bcm:Bcenmc03_5284, bsem:WJ12_03250, bur:Bcep18194_A3612, tts:Ththe16_1102

Subsystem: Ubiquinone and other terpenoid-quinone biosynthesis